Cofactor and Prosthetic Group Biosynthesis in Lactobacillus senmaizukei DSM 21775 NBRC 103853
Subsystem of EMBL GEMs Lactobacillus senmaizukei DSM 21775 NBRC 103853, a genome-scale metabolic model of Lactobacillus senmaizukei DSM 21775 NBRC 103853. It holds 49 reactions and 39 genes.
The model file names no subsystems; reactions are grouped by the subsystem or pathway that their identifiers have in BiGG, VMH, KEGG or MetaCyc, so a group may be only a fragment of its pathway.

1. 4-aminobenzoate synthase, EC 4.1.3.38
   4-amino-4-deoxychorismate → 4-Aminobenzoate + H+ + Pyruvate  (cytosol)
   Genes: WP_082622364.1

2. Dihydrofolate synthase, EC 6.3.2.17
   ATP + Dihydropteroate + L-Glutamate → ADP + 7,8-Dihydrofolate + H+ + Phosphate  (cytosol)
   Genes: WP_061776700.1

3. Dihydrofolate reductase, EC 1.5.1.3
   7,8-Dihydrofolate + H+ + NADPH ⇌ NADP+ + 5,6,7,8-Tetrahydrofolate  (cytosol)
   Genes: WP_061776508.1 or WP_061776895.1

4. Glutathione oxidoreductase, EC 1.8.1.7
   Oxidized glutathione + H+ + NADPH ⇌ 2 Reduced glutathione + NADP+  (cytosol)
   Genes: WP_061777393.1

5. GTP cyclohydrolase I, EC 3.5.4.16
   GTP + H2O → 2-Amino-4-hydroxy-6-(erythro-1,2,3-trihydroxypropyl)dihydropteridine triphosphate + Formate + H+  (cytosol)

6. Dihydroneopterin triphosphate pyrophosphatase, EC 3.6.1.67
   2-Amino-4-hydroxy-6-(erythro-1,2,3-trihydroxypropyl)dihydropteridine triphosphate + H2O → Dihydroneopterin monophosphate + H+ + Diphosphate  (cytosol)
   Genes: WP_061776885.1

7. Dihydroneopterin monophosphate dephosphorylase, EC 3.6.1.-
   Dihydroneopterin monophosphate + H2O → Dihydroneopterin + Phosphate  (cytosol)
   Genes: WP_061776454.1 or WP_061776885.1

8. GTP diphosphokinase, EC 2.7.6.5
   ATP + GTP → AMP + Guanosine 3'-diphosphate 5'-triphosphate + H+  (cytosol)
   Genes: WP_061776488.1 or WP_061777218.1

9. Guanosine 3'-diphosphate 5'-triphosphate 3'-diphosphatase, EC 3.1.7.2
   Guanosine 3'-diphosphate 5'-triphosphate + H2O → GTP + Diphosphate  (cytosol)

10. Hydroxyethylthiazole kinase, EC 2.7.1.50
   4-Methyl-5-(2-hydroxyethyl)-thiazole + ATP → 4-Methyl-5-(2-phosphoethyl)-thiazole + ADP + H+  (cytosol)
   Genes: WP_061775791.1

11. Thiamine-phosphate diphosphorylase, EC 2.5.1.3
   2-Methyl-4-amino-5-hydroxymethylpyrimidine diphosphate + 4-Methyl-5-(2-phosphoethyl)-thiazole + H+ → Diphosphate + Thiamin monophosphate  (cytosol)
   Genes: WP_061775789.1 or WP_061775790.1

12. Thiamine-phosphate kinase, EC 2.7.4.16
   ATP + Thiamin monophosphate → ADP + Thiamine diphosphate  (cytosol)
   Genes: WP_061776699.1

13. Acidphosphatase, EC 3.1.3.2
   2 H2O + Thiamine diphosphate → H+ + 2 Phosphate + Thiamin  (cytosol)

14. Hydroxymethylpyrimidine kinase (ATP), EC 2.7.1.49
   4-Amino-5-hydroxymethyl-2-methylpyrimidine + ATP → 4-Amino-2-methyl-5-phosphomethylpyrimidine + ADP + H+  (cytosol)
   Genes: WP_061775790.1 or WP_061776380.1

15. Phosphomethylpyrimidine kinase, EC 2.7.4.7
   4-Amino-2-methyl-5-phosphomethylpyrimidine + ATP → 2-Methyl-4-amino-5-hydroxymethylpyrimidine diphosphate + ADP  (cytosol)
   Genes: WP_061775790.1 or WP_061776380.1

16. 2-Methyl-4-amino-5-hydroxymethylpyrimidine diphosphatase
   2-Methyl-4-amino-5-hydroxymethylpyrimidine diphosphate + H2O → 4-Amino-2-methyl-5-phosphomethylpyrimidine + H+ + Phosphate  (cytosol)
   Genes: WP_061776527.1 or WP_061777372.1

17. Isopentenyl-diphosphate D-isomerase, EC 5.3.3.2
   Isopentenyl diphosphate ⇌ Dimethylallyl diphosphate  (cytosol)
   Genes: WP_061776439.1

18. Dimethylallyltranstransferase, EC 2.5.1.1
   Dimethylallyl diphosphate + Isopentenyl diphosphate → Geranyl diphosphate + Diphosphate  (cytosol)
   Genes: WP_061776052.1 or WP_061776939.1

19. Geranyltranstransferase, EC 2.5.1.10
   Geranyl diphosphate + Isopentenyl diphosphate → Farnesyl diphosphate + Diphosphate  (cytosol)
   Genes: WP_061776052.1 or WP_061776939.1

20. Octaprenyl pyrophosphate synthase, EC 2.5.1.90
   Farnesyl diphosphate + 5 Isopentenyl diphosphate → All-trans-Octaprenyl diphosphate + 5 Diphosphate  (cytosol)
   Genes: WP_061776052.1

21. 1,4-dihydroxy-2-naphthoate octaprenyltransferase, EC 2.5.1.74
   1,4-Dihydroxy-2-naphthoate + H+ + All-trans-Octaprenyl diphosphate → 2-Demethylmenaquinol 8 + CO2 + Diphosphate  (cytosol)

22. S-adenosylmethione:2-demthylmenaquinole methyltransferase (menaquinone 8), EC 2.1.1.163
   2-Demethylmenaquinol 8 + S-Adenosyl-L-methionine → S-Adenosyl-L-homocysteine + H+ + Menaquinol 8  (cytosol)
   Genes: WP_061775840.1

23. 3-methyl-2-oxobutanoate hydroxymethyltransferase, EC 2.1.2.11
   3-Methyl-2-oxobutanoate + H2O + 5,10-Methylenetetrahydrofolate → 2-Dehydropantoate + 5,6,7,8-Tetrahydrofolate  (cytosol)

24. 2-dehydropantoate 2-reductase, EC 1.1.1.169
   2-Dehydropantoate + H+ + NADPH → NADP+ + (R)-Pantoate  (cytosol)
   Genes: WP_061775848.1

25. Pantothenate synthase, EC 6.3.2.1
   Beta-Alanine + ATP + (R)-Pantoate → AMP + H+ + (R)-Pantothenate + Diphosphate  (cytosol)

26. Pantothenate kinase, EC 2.7.1.33
   ATP + (R)-Pantothenate → D-4'-Phosphopantothenate + ADP + H+  (cytosol)
   Genes: WP_061777039.1

27. NAD diphosphatase, EC 3.6.1.9
   H2O + NAD+ → AMP + 2 H+ + NMN  (cytosol)
   Genes: WP_061776056.1

28. Nicotinamide-nucleotide adenylyltransferase, EC 2.7.7.18
   ATP + H+ + NMN → NAD+ + Diphosphate  (cytosol)
   Genes: WP_061777063.1

29. NAD kinase, EC 2.7.1.23
   ATP + NAD+ → ADP + H+ + NADP+  (cytosol)
   Genes: WP_061776487.1

30. NAD nucleosidase, EC 3.5.1.-
   H2O + NAD+ → ADPribose + H+ + Nicotinamide  (cytosol)

31. Nicotinamidase, EC 3.5.1.19
   H2O + Nicotinamide → Nicotinate + Ammonium  (cytosol)
   Genes: WP_061776386.1

32. NADP phosphatase, EC 3.1.3.-
   H2O + NADP+ → NAD+ + Phosphate  (cytosol)

33. NAD synthase (nh3), EC 6.3.1.5
   ATP + Deamino-NAD+ + Ammonium → AMP + H+ + NAD+ + Diphosphate  (cytosol)
   Genes: WP_061777146.1

34. Naphthoate synthase, EC 4.1.3.36
   O-Succinylbenzoyl-CoA → CoA + 1,4-Dihydroxy-2-naphthoate  (cytosol)

35. Phosphopantothenoylcysteine decarboxylase, EC 4.1.1.36
   N-((R)-4-Phosphopantothenoyl)-L-cysteine + H+ → CO2 + Pantetheine 4'-phosphate  (cytosol)
   Genes: WP_061776947.1

36. Pantetheine-phosphate adenylyltransferase, EC 2.7.7.3
   ATP + H+ + Pantetheine 4'-phosphate → Dephospho-CoA + Diphosphate  (cytosol)
   Genes: WP_061775916.1

37. Dephospho-CoA kinase, EC 2.7.1.24
   ATP + Dephospho-CoA → ADP + CoA + H+  (cytosol)
   Genes: WP_061777073.1

38. Riboflavin kinase, EC 2.7.1.26
   ATP + Riboflavin → ADP + FMN + H+  (cytosol)
   Genes: WP_061775972.1

39. FMN adenylyltransferase, EC 2.7.7.2
   ATP + FMN + H+ → FAD + Diphosphate  (cytosol)
   Genes: WP_061775972.1

40. FMN reductase, EC 1.5.1.42
   FMN + H+ + NADH → Reduced FMN + NAD+  (cytosol)
   Genes: WP_061776355.1 or WP_061777119.1

41. FMN reductase, EC 1.5.1.39
   FMN + H+ + NADPH → Reduced FMN + NADP+  (cytosol)
   Genes: WP_061777119.1

42. Ribosylnicotinamide kinase, EC 2.7.1.22
   ATP + N Ribosylnicotinamide C11H15N2O5 → ADP + H+ + NMN  (cytosol)
   Genes: WP_082622376.1

43. D-alanine transaminase
   D-Alanine + Pyridoxal 5'-phosphate → Pyridoxamine 5'-phosphate + Pyruvate  (cytosol)
   Genes: WP_061776830.1

44. Hypothetical enyme, EC 3.1.3.74
   H2O + Pyridoxamine 5'-phosphate → Phosphate + Pyridoxamine  (cytosol)
   Genes: WP_061777428.1

45. Pyridoxamine kinase, EC 2.7.1.35
   ATP + Pyridoxamine → ADP + H+ + Pyridoxamine 5'-phosphate  (cytosol)

46. Pyridoxamine 5'-phosphate oxidase, EC 1.4.3.5
   H2O + O2 + Pyridoxamine 5'-phosphate → Hydrogen peroxide + Ammonium + Pyridoxal 5'-phosphate  (cytosol)
   Genes: WP_061775843.1

47. Alanine transaminase
   L-Alanine + Pyridoxal 5'-phosphate → Pyridoxamine 5'-phosphate + Pyruvate  (cytosol)
   Genes: WP_061776830.1

48. Pyridoxal 5-phosphate phosphatase, EC 3.1.3.74
   H2O + Pyridoxal 5'-phosphate → Phosphate + Pyridoxal  (cytosol)
   Genes: WP_061776437.1 or WP_061776527.1 or WP_061776985.1 or WP_061777372.1 or WP_061777428.1

49. Pyridoxal kinase, EC 2.7.1.35
   ATP + Pyridoxal → ADP + H+ + Pyridoxal 5'-phosphate  (cytosol)

Genes: WP_061776527.1, WP_061777372.1, WP_082622364.1, WP_061776830.1, WP_061775840.1, WP_061776508.1, WP_061776895.1, WP_061776700.1, WP_061776052.1, WP_061776939.1, WP_061776454.1, WP_061776885.1, WP_061777073.1, WP_061775848.1, WP_061775972.1, WP_061776355.1, WP_061777119.1, WP_061777393.1, WP_061776488.1, WP_061777218.1, WP_061775791.1, WP_061775790.1, WP_061776380.1, WP_061777428.1, WP_061776439.1, WP_061776056.1, WP_061776487.1, WP_061777146.1, WP_061777063.1, WP_061776386.1, WP_061777039.1, WP_061776947.1, WP_061775916.1, WP_061775843.1, WP_061776437.1, WP_061776985.1, WP_082622376.1, WP_061776699.1, WP_061775789.1